Pentose phosphate pathway in Echidnella lutea

Class: Carbohydrate degradation. Proteins placed by automatic annotation (unreviewed entries).

Sub-pathway: D-glyceraldehyde 3-phosphate and beta-D-fructose 6-phosphate from D-ribose 5-phosphate and D-xylulose 5-phosphate (non-oxidative stage)
Step 2 of 3: transaldolase (EC 2.2.1.2). Genes: tal (SAMN05421640_3447, A0A239LXZ4)
  D-sedoheptulose 7-phosphate + D-glyceraldehyde 3-phosphate = D-erythrose 4-phosphate + beta-D-fructose 6-phosphate [RHEA:17053]
